Organism: Sediminicurvatus halobius. Proteins placed by automatic annotation (unreviewed entries).

Sub-pathway: L-threonine from L-aspartate
Step 1 of 5: aspartate kinase (EC 2.7.2.4). Genes: DEM34_18920 (A0A2U2MVS0)
  L-aspartate + ATP = 4-phospho-L-aspartate + ADP [RHEA:23776]
Step 2 of 5: aspartate-semialdehyde dehydrogenase (EC 1.2.1.11). Genes: asd (DEM34_17215, A0A2U2MWS0)
  L-aspartate 4-semialdehyde + phosphate + NADP(+) = 4-phospho-L-aspartate + NADPH + H(+) [RHEA:24284]
Step 3 of 5: homoserine dehydrogenase (EC 1.1.1.3). Genes: DEM34_06995 (A0A2U2N458)
  L-homoserine + NAD(+) = L-aspartate 4-semialdehyde + NADH + H(+) [RHEA:15757]
Step 5 of 5: threonine synthase (EC 4.2.3.1). Genes: DEM34_07000 (A0A2U2N424)
  O-phospho-L-homoserine + H2O = L-threonine + phosphate [RHEA:10840]

Pathway: L-threonine biosynthesis (amino-acid biosynthesis) in Sediminicurvatus halobius.
